Pathway: Phototransduction - fly - Pleuronectes platessa (European plaice)
KEGG pathway pplt04745
Organism: Pleuronectes platessa (European plaice) (Eukaryotes > Animals > Fishes > other Teleostei)
Projected from a reference pathway through KEGG orthologs, so not all of it need apply to this organism.
Class: Organismal Systems > Sensory system

## Interactions and regulation (reference wiring, genes placed by orthology)
  calm3a group (calm3a, calml4b, calm1a, calm2a, calm1b, 128460897 [CALM], 128462108 [CALM]) binds myo3b.
  gng13b/128437922 [GNAQ]/128436713 [GNG13] activates plcb3 group (plcb3, plcb2, plcb1l, 128453505 [PLCB], 128460020 [PLCB]).
  plcb3 group activates Diacylglycerol and D-myo-Inositol 1,4,5-trisphosphate.
  Diacylglycerol activates prkcab/128436790 [PRKCA].
  prkcab/128436790 [PRKCA] activates trpc4b/128457355 [TRPC4] by phosphorylation.
  D-myo-Inositol 1,4,5-trisphosphate activates itpr1b/128446158 [ITPR1].
  Arachidonate activates trpc4b/128457355 [TRPC4].
  Calcium cation activates prkcab/128436790 [PRKCA].
  Calcium cation binds calm3a group.
  Calcium cation acts indirectly on trpc4b/128457355 [TRPC4].

## Genes
  grk3 (128424728): beta-adrenergic receptor kinase 2 [K00910; EC 2.7.11.15]
  calm3a (128439901): calmodulin [K02183]
  calml4b (128444030): calmodulin [K02183]
  calm1a (128450700): calmodulin [K02183]
  calm2a (128453442): calmodulin [K02183]
  calm1b (128460096): calmodulin [K02183]
  128460897: calmodulin [K02183]
  128462108: calmodulin [K02183]
  128436790: protein kinase C alpha type isoform X1 [K02677; EC 2.7.11.13]
  prkcab (128458254): protein kinase C alpha type [K02677; EC 2.7.11.13]
  camk2b2 (128424835): calcium/calmodulin-dependent protein kinase type II subunit beta isoform X1 [K04515; EC 2.7.11.17]
  128426968: calcium/calmodulin-dependent protein kinase type II subunit gamma isoform X1 [K04515; EC 2.7.11.17]
  camk2d1 (128430672): calcium/calmodulin-dependent protein kinase type II delta 1 chain isoform X1 [K04515; EC 2.7.11.17]
  camk2d2 (128436565): calcium/calmodulin-dependent protein kinase type II delta 2 chain isoform X1 [K04515; EC 2.7.11.17]
  camk2b1 (128438727): calcium/calmodulin-dependent protein kinase (CaM kinase) II beta 1 isoform X1 [K04515; EC 2.7.11.17]
  128453098: calcium/calmodulin-dependent protein kinase type II subunit gamma isoform X1 [K04515; EC 2.7.11.17]
  camk2a (128456764): calcium/calmodulin-dependent protein kinase type II subunit alpha [K04515; EC 2.7.11.17]
  128436713: guanine nucleotide-binding protein G(I)/G(S)/G(O) subunit gamma-13 [K04547]
  gng13b (128458010): guanine nucleotide-binding protein G(I)/G(S)/G(O) subunit gamma-13 [K04547]
  128437922: guanine nucleotide-binding protein G(q) subunit alpha [K04634]
  128446158: inositol 1,4,5-triphosphate receptor type 1 [K04958]
  itpr1b (128456302): inositol 1,4,5-triphosphate receptor type 1 [K04958]
  trpc4b (128440253): transient receptor potential cation channel subfamily C member 4 [K04967]
  128457355: transient receptor potential cation channel subfamily C member 4 [K04967]
  plcb3 (128430046): 1-phosphatidylinositol 4,5-bisphosphate phosphodiesterase beta-3 [K05858; EC 3.1.4.11]
  plcb2 (128450883): LOW QUALITY PROTEIN: 1-phosphatidylinositol 4,5-bisphosphate phosphodiesterase beta-2 [K05858; EC 3.1.4.11]
  128453505: 1-phosphatidylinositol 4,5-bisphosphate phosphodiesterase beta-1 [K05858; EC 3.1.4.11]
  128460020: 1-phosphatidylinositol 4,5-bisphosphate phosphodiesterase beta-4 [K05858; EC 3.1.4.11]
  plcb1l (128460288): 1-phosphatidylinositol 4,5-bisphosphate phosphodiesterase beta-1 [K05858; EC 3.1.4.11]
  myo3b (128456166): myosin-IIIb [K08834; EC 2.7.11.1]
  daglb (128426907): diacylglycerol lipase-beta [K13806; EC 3.1.1.116]
  dagla (128440089): diacylglycerol lipase-alpha isoform X1 [K13806; EC 3.1.1.116]
  ppef2a (128438683): serine/threonine-protein phosphatase with EF-hands 2 [K13807; EC 3.1.3.16]
  ppef1 (128446036): serine/threonine-protein phosphatase with EF-hands 1 [K13807; EC 3.1.3.16]
  128462298: serine/threonine-protein phosphatase with EF-hands 2 [K13807; EC 3.1.3.16]
